# Glycerolipid metabolism - Caldicellulosiruptor owensensis
KEGG pathway cow00561
Organism: Caldicellulosiruptor owensensis (Prokaryotes > Bacteria > other Bacillota > Caldicellulosiruptor)
Projected from a reference pathway through KEGG orthologs, so not all of it need apply to this organism.
Class: Metabolism > Lipid metabolism

[Reactions]
  1-Acyl-sn-glycerol 3-phosphate => Phosphatidate. Phosphatidate + CoA <=> 1-Acyl-sn-glycerol 3-phosphate + Acyl-CoA (R02241, EC 2.3.1.51). Catalysed by 1-acyl-sn-glycerol-3-phosphate acyltransferase: Calow_1117.
  Glycerol => sn-Glycerol 3-phosphate. ATP + Glycerol <=> ADP + sn-Glycerol 3-phosphate (R00847, EC 2.7.1.30). Catalysed by glycerol kinase: Calow_0322.
  Acyl phosphate + sn-Glycerol 3-phosphate => 1-Acyl-sn-glycerol 3-phosphate. Acyl phosphate + sn-Glycerol 3-phosphate <=> 1-Acyl-sn-glycerol 3-phosphate + Orthophosphate (R12241, EC 2.3.1.275). Catalysed by acyl phosphate:glycerol-3-phosphate acyltransferase: Calow_0102, Calow_0599.
  1,2-Diacyl-sn-glycerol => Phosphatidate. ATP + 1,2-Diacyl-sn-glycerol <=> ADP + Phosphatidate (R02240, EC 2.7.1.107). Catalysed by diacylglycerol kinase (ATP): Calow_1066.
  1,2-Diacyl-sn-glycerol => 3-D-Glucosyl-1,2-diacylglycerol. UDP-glucose + 1,2-Diacyl-sn-glycerol <=> UDP + 3-D-Glucosyl-1,2-diacylglycerol (R02689, EC 2.4.1.315). Catalysed by processive 1,2-diacylglycerol beta-glucosyltransferase: Calow_1537.
  3-D-Glucosyl-1,2-diacylglycerol => Diglucosyldiacylglycerol. 3-D-Glucosyl-1,2-diacylglycerol + UDP-glucose <=> Diglucosyldiacylglycerol + UDP (R04377, EC 2.4.1.315). Catalysed by processive 1,2-diacylglycerol beta-glucosyltransferase: Calow_1537.
  Digalactosyl-diacylglycerol => 1,2-Diacyl-3-beta-D-galactosyl-sn-glycerol. Digalactosyl-diacylglycerol + H2O <=> 1,2-Diacyl-3-beta-D-galactosyl-sn-glycerol + D-Galactose (R04470, EC 3.2.1.22). Catalysed by alpha-galactosidase: Calow_0927, Calow_1763; alpha-galactosidase: Calow_0333.
  D-Glycerate => 2-Phospho-D-glycerate. D-Glycerate + ATP <=> 2-Phospho-D-glycerate + ADP (R08572, EC 2.7.1.165). Catalysed by glycerate 2-kinase: Calow_1753.
  Acyl-[acyl-carrier protein] => Acyl phosphate. Acyl-[acyl-carrier protein] + Orthophosphate <=> Acyl phosphate + Acyl-carrier protein (R12240, EC 2.3.1.274). Catalysed by phosphate acyltransferase: Calow_0966.
